# Vitamin B6 Metabolism (PW535516)

Organism: Parabacteroides johnsonii DSM 18315
Category: Metabolic
Propagated by homology from PW000891

## Reactions among these elements
1. 2-Amino-3-oxo-4-phosphonooxybutyrate + Hydrogen Ion => 2-Amino-3-phosphonopropionic acid + Carbon dioxide
2. Pyridoxine + Oxygen <=> Pyridoxal + Hydrogen peroxide; catalysed by pyridoxamine 5'-phosphate oxidase
3. Adenosine triphosphate + Pyridoxal <=> Adenosine diphosphate + Pyridoxal 5'-phosphate; catalysed by Pyridoxal kinase
4. Pyridoxamine + Adenosine triphosphate => Pyridoxamine 5'-phosphate + Adenosine diphosphate; catalysed by Pyridoxal kinase
5. Pyridoxine + Adenosine triphosphate => Pyridoxine 5'-phosphate + Adenosine diphosphate + Hydrogen Ion; catalysed by Pyridoxal kinase
6. Pyridoxine 5'-phosphate + Oxygen => Hydrogen peroxide + Pyridoxal 5'-phosphate; catalysed by pyridoxamine 5'-phosphate oxidase

## Proteins
Glyceraldehyde-3-phosphate dehydrogenase; Phosphoserine aminotransferase; Pyridoxal kinase; Pyridoxamine 5'-phosphate oxidase; 1-deoxy-D-xylulose-5-phosphate synthase

## Genes in the diagram
PRABACTJOHN_00029, PRABACTJOHN_03421

## Compounds and other labels in the diagram
1-Deoxy-D-xylulose 5-phosphate; 2-Amino-3-oxo-4-phosphonooxybutyrate; 2-Amino-3-phosphonopropionic acid; 2-Oxo-3-hydroxy-4-phosphobutanoic acid; 4-Phospho-D-erythronate; [PTS enzyme I]-L-histidine;  [PTS enzyme I]-Nπ-phospho-L-histidine; Adenosine diphosphate; Adenosine triphosphate; Ammonium; Carbon dioxide; D-Erythrose 4-phosphate; D-Glyceraldehyde 3-phosphate; Erythrose; Hydrogen Ion; Hydrogen peroxide; L-Glutamic acid; NAD; NADH; O-Phospho-4-hydroxy-L-threonine; Oxoglutaric acid; Oxygen; Phosphate; Protein; Pyridoxal; Pyridoxal 5'-phosphate; Pyridoxamine; Pyridoxamine 5'-phosphate; Pyridoxine; Pyridoxine 5'-phosphate; Pyruvic acid; Water

## Summary
Vitamin B6 metabolism in bacteria involves the biosynthesis and utilization of various forms of Vitamin B6, primarily pyridoxal 5'-phosphate (PLP), the active form of the vitamin. Bacteria can synthesize Vitamin B6 through two main pathways: the de novo DXP-independent pathway (pyridoxal phosphate biosynthesis I) and the DXP-dependent pathway. In the de novo pathway, key enzymes like Pdx1 and Pdx2 convert intermediates into pyridoxine 5'-phosphate (PNP), which is then oxidized to PLP by the enzyme pyridoxine phosphate oxidase (PdxH). PLP acts as a cofactor for various enzymes involved in amino acid metabolism, including transaminases, decarboxylases, and racemases.Bacteria rely on PLP for critical cellular processes, including amino acid metabolism, stress response, and protection against oxidative damage.